# Nucleotide excision repair - Pseudomonas gorinensis
KEGG pathway psk03420
Organism: Pseudomonas gorinensis (Prokaryotes > Bacteria > other Gammaproteobacteria > Pseudomonas)
Genes are placed on KEGG's reference pathway by orthology. The organism may not use every step.
Only part of this genome's gene assignments is listed here.
Class: Genetic Information Processing > Replication and repair

Nucleotide excision repair (NER) is a mechanism to recognize and repair bulky DNA damage caused by compounds, environmental carcinogens, and exposure to UV-light. In humans hereditary defects in the NER pathway are linked to at least three diseases: xeroderma pigmentosum (XP), Cockayne syndrome (CS), and trichothiodystrophy (TTD). The repair of damaged DNA involves at least 30 polypeptides within two different sub-pathways of NER known as transcription-coupled repair (TCR-NER) and global genome repair (GGR-NER). TCR refers to the expedited repair of lesions located in the actively transcribed strand of genes by RNA polymerase II (RNAP II). In GGR-NER the first step of damage recognition involves XPC-hHR23B complex together with XPE complex (in prokaryotes, uvrAB complex). The following steps of GGR-NER and TCR-NER are similar.

Genes
U771_23845: NAD-dependent DNA ligase LigA [K01972; EC 6.5.1.2]
U771_29555: NAD-dependent DNA ligase LigB [K01972; EC 6.5.1.2]
U771_00615: DNA polymerase I [K02335; EC 2.7.7.7]
uvrD (U771_31425): DNA-dependent helicase [K03657; EC 5.6.2.4]
U771_14050: excinuclease ABC subunit A [K03701]
U771_28410: excinuclease ABC subunit A [K03701]
U771_22050: excinuclease ABC subunit B [K03702]
uvrC (U771_11390): excinuclease ABC subunit C [K03703]
U771_08955: transcription-repair coupling factor [K03723; EC 5.6.2.4]
U771_16980: ATP-dependent DNA helicase [K10844; EC 5.6.2.3]
